Cyanoamino acid metabolism - Roseicyclus marinus
KEGG pathway rmai00460
Organism: Roseicyclus marinus (Prokaryotes > Bacteria > Alphaproteobacteria > Roseicyclus)
Derived from the reference map by orthology, which does not show that the pathway is active here.
Class: Metabolism > Metabolism of other amino acids

## Reactions
* 3-Cyano-L-alanine => gamma-Glutamyl-beta-cyanoalanine. 3-Cyano-L-alanine + L-Glutamate <=> gamma-Glutamyl-beta-cyanoalanine + H2O (R03970, EC 2.3.2.2). Catalysed by gamma-glutamyltranspeptidase / glutathione hydrolase: MACH21_02740, ggt (MACH21_22080).
* 3-Aminopropiononitrile => gamma-Glutamyl-beta-aminopropiononitrile. 3-Aminopropiononitrile + L-Glutamate <=> gamma-Glutamyl-beta-aminopropiononitrile + H2O (R03971, EC 2.3.2.2). Catalysed by gamma-glutamyltranspeptidase / glutathione hydrolase: MACH21_02740, ggt.
* Dhurrin => (S)-4-Hydroxymandelonitrile. Dhurrin + H2O <=> (S)-4-Hydroxymandelonitrile + beta-D-Glucose (R10035, EC 3.2.1.21). Catalysed by beta-glucosidase: MACH21_14020.
* Glycine <=> L-Serine. 5,10-Methylenetetrahydrofolate + Glycine + H2O <=> Tetrahydrofolate + L-Serine (R00945, EC 2.1.2.1). Catalysed by glycine hydroxymethyltransferase: glyA (MACH21_09520), MACH21_34080.
* Prunasin => Mandelonitrile. Prunasin + H2O <=> Mandelonitrile + D-Glucose (R02558, EC 3.2.1.21). Catalysed by beta-glucosidase: MACH21_14020.
* Amygdalin => Prunasin. Prunasin + D-Glucose <=> Amygdalin + H2O (R02985, EC 3.2.1.21). Catalysed by beta-glucosidase: MACH21_14020.
* Lotaustralin => (2R)-2-Hydroxy-2-methylbutanenitrile. Lotaustralin + H2O <=> (2R)-2-Hydroxy-2-methylbutanenitrile + beta-D-Glucose (R10039, EC 3.2.1.21). Catalysed by beta-glucosidase: MACH21_14020.
* Linamarin => Acetone cyanohydrin. Linamarin + H2O <=> Acetone cyanohydrin + beta-D-Glucose (R10040, EC 3.2.1.21). Catalysed by beta-glucosidase: MACH21_14020.
